One subsystem of 1463165.411 (emmamglass/ProbioticsAndWomensHealth), a genome-scale metabolic model of Klebsiella quasipneumoniae: 33 reactions and 52 genes.
The model file names no subsystems; reactions are grouped by the subsystem or pathway that their identifiers have in BiGG, VMH, KEGG or MetaCyc, so a group may be only a fragment of its pathway.
Gene identifiers with a prefix, such as obt:OPIT5_19020, appear to be sequence matches in KEGG and can belong to other species.

reaction | equation | compartment | EC | gene rule | PMID
Menf | Chorismate <-> Isochorismate | cytosol | 5.4.4.2, 5.4.99.6 | obt:OPIT5_19020 or ebu:CUC76_23065 or kqu:AVR78_11720 | -
Sephchc Synthase | 2-Oxoglutarate + H+ + Isochorismate -> 2-Succinyl-5-enolpyruvyl-6-hydroxy-3-cyclohexene-1-carboxylate + CO2 | cytosol | 2.2.1.9 | kqu:AVR78_22605 | -
5-Enolpyruvoyl-6-Hydroxy-2-Succinylcyclohex-3-Ene-1-Carboxylate Pyruvate-Lyase [(1R,6R)-6-Hydroxy-2-Succinylcyclohexa-2,4-Diene-1-Carboxylate-Forming] | 2-Succinyl-5-enolpyruvyl-6-hydroxy-3-cyclohexene-1-carboxylate -> Pyruvate + SHCHC | cytosol | 4.2.99.20 | kqu:AVR78_22600 or lpil:LIP_2424 | -
(1R,6R)-6-hydroxy-2-succinylcyclohexa-2,4-diene-1-carboxylate hydrolyase (2-succinylbenzoate-forming) | SHCHC -> Succinylbenzoate + H2O | cytosol | 4.2.1.113 | rhk:Kim5_CH00056 or kqu:AVR78_22590 | -
O-Succinylbenzoate:CoA ligase (AMP-forming) | Succinylbenzoate + ATP + CoA -> Succinylbenzoyl-CoA + PPi + AMP + H+ | cytosol | 6.2.1.26 | kqu:AVR78_22585 | -
Naphthoate Synthase | Succinylbenzoyl-CoA + H+ <-> 1,4-Dihydroxy-2-naphthoyl-CoA + H2O | cytosol | 4.1.3.36 | kqu:AVR78_22595 | -
1,4-dihydroxy-2-naphthoyl-CoA hydrolase | H2O + 1,4-Dihydroxy-2-naphthoyl-CoA -> 1-4-Dihydroxy-2-naphthoate + CoA + H+ | cytosol | 3.1.2.28 | ege:EM595_0480 or kqu:AVR78_19880 or amq:AMETH_6201 | -
rxn04673 | Phytyl diphosphate + 1-4-Dihydroxy-2-naphthoate -> Demethylphylloquinone + CO2 + PPi + 2 H+ | cytosol | 2.5.1.- | kqu:AVR78_04980 | -
rxn04674 | Demethylphylloquinone + S-Adenosyl-L-methionine -> Vitamin K1 + S-Adenosyl-homocysteine + H+ | cytosol | 2.1.1.163 | sap:Sulac_2345 or kqu:AVR78_05500 or halg:HUG10_01015 | -
R08774 | 2-Polyprenyl-6-methoxy-1,4-benzoquinone + S-Adenosyl-L-methionine <-> 2-Polyprenyl-3-methyl-6-methoxy-1,4-benzoquinone + S-Adenosyl-homocysteine + H+ | cytosol | 2.1.1.201 | sap:Sulac_2345 or kqu:AVR78_05500 or halg:HUG10_01015 | -
S-Adenosyl-L-Methione:Demethylmenaquinone Methyltransferase | 2dmmq7 + S-Adenosyl-L-methionine <-> S-Adenosyl-homocysteine + H+ + mql7 | cytosol | 2.1.1.163 | sap:Sulac_2345 or kqu:AVR78_05500 or halg:HUG10_01015 | -
S-adenosyl-L-methione:demethylmenaquinol methyltransferase | Demethylmenaquinol + S-Adenosyl-L-methionine <-> S-Adenosyl-homocysteine + H+ + Menaquinol | cytosol | 2.1.1.163 | sap:Sulac_2345 or kqu:AVR78_05500 or halg:HUG10_01015 | -
R05614 | S-Adenosyl-L-methionine + 2-Octaprenyl-3-methyl-5-hydroxy-6-methoxy-1,4-benzoquinone <-> Ubiquinone-8 + S-Adenosyl-homocysteine + 3 H+ | cytosol | 2.1.1.64 | kqu:AVR78_22475 or sphm:G432_17560 or ros:CTJ15_09940 or xac:XAC2377 | -
S-Adenosyl-L-Methionine:3-(All-Trans-Octaprenyl)Benzene-1,2-Diol 2-O-Methyltransferase | 2-Octaprenyl-6-hydroxyphenol + S-Adenosyl-L-methionine <-> 2-Octaprenyl-6-methoxyphenol + S-Adenosyl-homocysteine + H+ | cytosol | 2.1.1.222 | kqu:AVR78_22475 or sphm:G432_17560 or ros:CTJ15_09940 or xac:XAC2377 | -
S-Adenosyl-L-Methionine:3-Polyprenylcatechol 1-O-Methyltransferase; | 3-Polyprenylcatechol + S-Adenosyl-L-methionine <-> 2-Polyprenyl-6-methoxyphenol + S-Adenosyl-homocysteine + H+ | cytosol | 2.1.1.-, 2.1.1.222 | kqu:AVR78_22475 or sphm:G432_17560 or ros:CTJ15_09940 or xac:XAC2377 | -
R08781 | S-Adenosyl-L-methionine + 2-Polyprenyl-3-methyl-5-hydroxy-6-methoxy-1,4-benzoquinone <-> S-Adenosyl-homocysteine + Q | cytosol | 2.1.1.114, 2.1.1.64 | kqu:AVR78_22475 or sphm:G432_17560 or ros:CTJ15_09940 or xac:XAC2377 | -
R08773 | O2 + 2-Polyprenyl-6-methoxyphenol <-> 2-Polyprenyl-6-methoxy-1,4-benzoquinone + H2O | cytosol | 1.14.13.- | ebu:CUC76_19580 | -
Nadh:Menaquinone Oxidoreductase | NADH + H+ + mql7 <-> NAD + Menaquinol | cytosol | 1.6.5.2 | dat:HRM2_16600 or kpu:KP1_2015 or dgi:Desgi_2643 or bcz:BCE33L3128 or esj:SJ05684_b55300 or kqu:AVR78_06935 or nfl:COO91_09406 or ebu:CUC76_12205 or bue:BRPE67_CCDS05140 or cvi:CV_0290 | -
R08775 | 2-Polyprenyl-3-methyl-6-methoxy-1,4-benzoquinone + NADPH + O2 <-> 2-Polyprenyl-3-methyl-5-hydroxy-6-methoxy-1,4-benzoquinone + H2O + NADP | cytosol | 1.14.13.- | kqu:AVR78_12115 | -
RXN-2562 | delta-Tocopherol + S-Adenosyl-L-methionine -> beta-Tocopherol + S-Adenosyl-homocysteine + H+ | cytosol | 2.1.1.95 | sphb:EP837_02656 or moc:BB934_00915 | -
S-adenosyl-L-methionine:gamma-tocopherol 5-O-methyltransferase | gamma-Tocopherol + S-Adenosyl-L-methionine -> Vitamin E + S-Adenosyl-homocysteine + H+ | cytosol | 2.1.1.95 | sphb:EP837_02656 or moc:BB934_00915 | -
rxn03397_c | 2-Octaprenyl-6-methoxy-1,4-benzoquinone + S-Adenosyl-L-methionine -> 2-Octaprenyl-3-methyl-6-methoxy-1,4-benzoquinone + S-Adenosyl-homocysteine + H+ | cytosol | 2.1.1.201 | sap:Sulac_2345 or kqu:AVR78_05500 or halg:HUG10_01015 | -
2-Octaprenyl-3-Methyl-6-Methoxy-1,4-Benzoquinone ,Nadph2:Oxygen Oxidoreductase | 2-Octaprenyl-3-methyl-6-methoxy-1,4-benzoquinone + NADPH + O2 + 3 H+ -> 2-Octaprenyl-3-methyl-5-hydroxy-6-methoxy-1,4-benzoquinone + H2O + NADP | cytosol | 1.14.13.- | kqu:AVR78_12115 | -
Tyrosine Transaminase | L-Tyrosine + 2-Oxoglutarate <-> L-Glutamate + p-hydroxyphenylpyruvate | cytosol | 2.6.1.1, 2.6.1.5, 2.6.1.57 | ebu:CUC76_03935 or ebu:CUC76_13885 or cku:UL82_00420 or ebu:CUC76_06520 or kqu:AVR78_21630 | -
4-Hydroxyphenylpyruvate-Dioxygenase-Rxn.E | p-hydroxyphenylpyruvate + O2 -> Homogentisate + CO2 | cytosol | 1.13.11.27 | kqu:AVR78_19730 or ppru:FDP22_11935 | -
4-hydroxy-3-polyprenylbenzoate carboxy-lyase | 2-Polyprenylphenol + CO2 <-> 4-Hydroxy-3-polyprenylbenzoate + H+ | cytosol | 4.1.1.- | kpx:PMK1_00198 or kpn:KPN_01161 or kpn:KPN_03098 or kqu:AVR78_05545 | -
Polyisopentenylpyrolinate:4-hydroxybenzoate nonaprenyltransferase | Polyprenyl diphosphate + 4-Hydroxybenzoate <-> PPi + H+ + 4-Hydroxy-3-polyprenylbenzoate | cytosol | 2.5.1.-, 2.5.1.39 | kpn:KPN_04428 | -
4-Hydroxybenzoyl-CoA hydrolase | 4-Hydroxybenzoyl-CoA + H2O -> CoA + H+ + 4-Hydroxybenzoate | cytosol | 3.1.2.23 | sclo:SCLO_1003250 or pfl:PFL_4762 | -
All-Trans-Octaprenyl-Diphosphate:4-Hydroxybenzoate 3-Octaprenyltransferase | 4-Hydroxybenzoate + Farnesylfarnesylgeraniol -> 3-Octaprenyl-4-hydroxybenzoate + PPi + H+ | cytosol | 2.5.1.-, 2.5.1.39 | kpn:KPN_04428 | -
R08588 | Dehypoxanthine futalosine -> Cyclic de-hypoxanthine futalosine + 2 H+ | cytosol | 1.21.-.- | tts:Ththe16_1102 | -
chorismate pyruvate-lyase (4-hydroxybenzoate-forming) | Chorismate -> Pyruvate + 4-Hydroxybenzoate | cytosol | 4.1.3.40 | ebu:CUC76_13955 | -
rxn03394 | 2-Octaprenylphenol + NADPH + O2 + H+ -> 2-Octaprenyl-6-hydroxyphenol + H2O + NADP | cytosol | 1.14.13.- | kqu:AVR78_00565 | -
2-polyprenylphenol,NADPH:oxygen oxidoreductase (6-hydroxylating) | NADPH + O2 + H+ + 2-Polyprenylphenol <-> H2O + NADP + 3-Polyprenylcatechol | cytosol | - | kqu:AVR78_00565 | -

Genes: kqu:AVR78_22595, kqu:AVR78_12115, kqu:AVR78_19730, ppru:FDP22_11935, ege:EM595_0480, kqu:AVR78_19880, amq:AMETH_6201, obt:OPIT5_19020, ebu:CUC76_23065, kqu:AVR78_11720, dat:HRM2_16600, kpu:KP1_2015, dgi:Desgi_2643, bcz:BCE33L3128, esj:SJ05684_b55300, kqu:AVR78_06935, nfl:COO91_09406, ebu:CUC76_12205, bue:BRPE67_CCDS05140, cvi:CV_0290, sphb:EP837_02656, moc:BB934_00915, sap:Sulac_2345, kqu:AVR78_05500, halg:HUG10_01015, ebu:CUC76_03935, ebu:CUC76_13885, cku:UL82_00420, ebu:CUC76_06520, kqu:AVR78_21630, kpx:PMK1_00198, kpn:KPN_01161, kpn:KPN_03098, kqu:AVR78_05545, kqu:AVR78_22475, sphm:G432_17560, ros:CTJ15_09940, xac:XAC2377, rhk:Kim5_CH00056, kqu:AVR78_22590, ebu:CUC76_19580, kqu:AVR78_22605, sclo:SCLO_1003250, pfl:PFL_4762, kpn:KPN_04428, tts:Ththe16_1102, kqu:AVR78_04980, ebu:CUC76_13955, kqu:AVR78_00565, kqu:AVR78_22600, lpil:LIP_2424, kqu:AVR78_22585

Subsystem: Ubiquinone and other terpenoid-quinone biosynthesis